Peptidoglycan biosynthesis in Pseudothauera nasutitermitis

Class: Cell wall biogenesis. Proteins placed by automatic annotation (unreviewed entries).

Member: D-alanine--D-alanine ligase (EC 6.3.2.4). Genes: ddl (E6C76_19755, A0A4S4ARU3)
  2 D-alanine + ATP = D-alanyl-D-alanine + ADP + phosphate + H(+) [RHEA:11224]
Member: UDP-N-acetylmuramate dehydrogenase (EC 1.3.1.98). Genes: murB (E6C76_16235, A0A4S4AW52)
  UDP-N-acetyl-alpha-D-muramate + NADP(+) = UDP-N-acetyl-3-O-(1-carboxyvinyl)-alpha-D-glucosamine + NADPH + H(+) [RHEA:12248]
Member: glutamate racemase (EC 5.1.1.3). Genes: murI (E6C76_19090, A0A4S4ATC5)
  L-glutamate = D-glutamate [RHEA:12813]
Member: UDP-N-acetylmuramoyl-L-alanine--D-glutamate ligase (EC 6.3.2.9). Genes: murD (E6C76_19775, A0A4S4AQ84)
  UDP-N-acetyl-alpha-D-muramoyl-L-alanine + D-glutamate + ATP = UDP-N-acetyl-alpha-D-muramoyl-L-alanyl-D-glutamate + ADP + phosphate + H(+) [RHEA:16429]
Member: UDP-N-acetylglucosamine 1-carboxyvinyltransferase (EC 2.5.1.7). Genes: murA (E6C76_14305, A0A4S4AUX2)
  phosphoenolpyruvate + UDP-N-acetyl-alpha-D-glucosamine = UDP-N-acetyl-3-O-(1-carboxyvinyl)-alpha-D-glucosamine + phosphate [RHEA:18681]
Member: UDP-N-acetylmuramate--L-alanine ligase (EC 6.3.2.8). Genes: murC (E6C76_19760, A0A4S4AQ86)
  UDP-N-acetyl-alpha-D-muramate + L-alanine + ATP = UDP-N-acetyl-alpha-D-muramoyl-L-alanine + ADP + phosphate + H(+) [RHEA:23372]
Member: UDP-N-acetylmuramoyl-L-alanyl-D-glutamate--2,6-diaminopimelate ligase (EC 6.3.2.13). Genes: murE (E6C76_19790, A0A4S4ATJ7)
  UDP-N-acetyl-alpha-D-muramoyl-L-alanyl-D-glutamate + meso-2,6-diaminopimelate + ATP = UDP-N-acetyl-alpha-D-muramoyl-L-alanyl-gamma-D-glutamyl-meso-2,6-diaminopimelate + ADP + phosphate + H(+) [RHEA:23676]
Member: peptidoglycan glycosyltransferase (EC 2.4.99.28). Genes: ftsW (E6C76_19770, A0A4S4AQ83), E6C76_17025 (A0A4S4ASX8), rodA (E6C76_11375, A0A4S4AY18), mtgA (E6C76_20070, A0A4V3WB56)
  [GlcNAc-(1->4)-Mur2Ac(oyl-L-Ala-gamma-D-Glu-L-Lys-D-Ala-D-Ala)](n)-di-trans,octa-cis-undecaprenyl diphosphate + beta-D-GlcNAc-(1->4)-Mur2Ac(oyl-L-Ala-gamma-D-Glu-L-Lys-D-Ala-D-Ala)-di-trans,octa-cis-undecaprenyl diphosphate = [GlcNAc-(1->4)-Mur2Ac(oyl-L-Ala-gamma-D-Glu-L-Lys-D-Ala-D-Ala)](n+1)-di-trans,octa-cis-undecaprenyl diphosphate + di-trans,octa-cis-undecaprenyl diphosphate + H(+) [RHEA:23708]
Member: UDP-N-acetylmuramoyl-tripeptide--D-alanyl-D-alanine ligase (EC 6.3.2.10). Genes: murF (E6C76_19785, A0A4S4AQA6)
  D-alanyl-D-alanine + UDP-N-acetyl-alpha-D-muramoyl-L-alanyl-gamma-D-glutamyl-meso-2,6-diaminopimelate + ATP = UDP-N-acetyl-alpha-D-muramoyl-L-alanyl-gamma-D-glutamyl-meso-2,6-diaminopimeloyl-D-alanyl-D-alanine + ADP + phosphate + H(+) [RHEA:28374]
Member: phospho-N-acetylmuramoyl-pentapeptide-transferase (EC 2.7.8.13). Genes: mraY (E6C76_19780, A0A4S4ARC9)
  UDP-N-acetyl-alpha-D-muramoyl-L-alanyl-gamma-D-glutamyl-meso-2,6-diaminopimeloyl-D-alanyl-D-alanine + di-trans,octa-cis-undecaprenyl phosphate = di-trans,octa-cis-undecaprenyl diphospho-N-acetyl-alpha-D-muramoyl-L-alanyl-D-glutamyl-meso-2,6-diaminopimeloyl-D-alanyl-D-alanine + UMP [RHEA:28386]
Member: undecaprenyldiphospho-muramoylpentapeptide beta-N-acetylglucosaminyltransferase (EC 2.4.1.227). Genes: murG (E6C76_19765, A0A4S4AQ80)
  di-trans,octa-cis-undecaprenyl diphospho-N-acetyl-alpha-D-muramoyl-L-alanyl-D-glutamyl-meso-2,6-diaminopimeloyl-D-alanyl-D-alanine + UDP-N-acetyl-alpha-D-glucosamine = di-trans,octa-cis-undecaprenyl diphospho-[N-acetyl-alpha-D-glucosaminyl-(1->4)]-N-acetyl-alpha-D-muramoyl-L-alanyl-D-glutamyl-meso-2,6-diaminopimeloyl-D-alanyl-D-alanine + UDP + H(+) [RHEA:31227]
Other members. Genes: E6C76_11365 (A0A4S4AY26), murJ (E6C76_04455, A0A4S4B0U2), E6C76_06160 (A0A4S4B1I9), E6C76_00295 (A0A4S4B3P1), ftsI (E6C76_19795, A0A4V3WB51), mrdA (E6C76_11380, A0A4V3WBV2)
